Hexose metabolism in Streptomyces aquilus

Class: Carbohydrate metabolism. Proteins placed by automatic annotation (unreviewed entries).

Member: aldose 1-epimerase (EC 5.1.3.3). Genes: EJC51_15840 (A0A3S9HZB6), EJC51_15980 (A0A3S9HZF0)
  alpha-D-glucose = beta-D-glucose [RHEA:10264]
